One subsystem of EMBL GEMs Salisediminibacterium haloalkalitolerans 10nlg, a genome-scale metabolic model of Salisediminibacterium haloalkalitolerans 10nlg: 8 reactions and 13 genes.
The model file names no subsystems; reactions are grouped by the subsystem or pathway that their identifiers have in BiGG, VMH, KEGG or MetaCyc, so a group may be only a fragment of its pathway.

reaction | equation | compartment | EC | gene rule | PMID
Fumarase | Fumarate + H2O ⇌ L-Malate | cytosol | 4.2.1.2 | WP_093074762.1 | -
Malate dehydrogenase | L-Malate + NAD+ ⇌ H+ + NADH + Oxaloacetate | cytosol | 1.1.1.37 | WP_093073449.1 | -
Citrate synthase | Acetyl-CoA + H2O + Oxaloacetate → Citrate + CoA + H+ | cytosol | 2.3.3.3 | WP_093073453.1 | -
Aconitase | Citrate ⇌ Isocitrate | cytosol | 4.2.1.3 | WP_093072281.1 | -
Isocitrate dehydrogenase (NADP) | Isocitrate + NADP+ ⇌ 2-Oxoglutarate + CO2 + NADPH | cytosol | 1.1.1.42 | WP_093073451.1 | -
2-Oxogluterate dehydrogenase | 2-Oxoglutarate + CoA + NAD+ → CO2 + NADH + Succinyl-CoA | cytosol | 2.3.1.61 | WP_093075036.1 and WP_093075265.1 and WP_093075266.1 | -
Succinyl-CoA synthetase (ADP-forming) | ATP + CoA + Succinate ⇌ ADP + Phosphate + Succinyl-CoA | cytosol | 6.2.1.5 | WP_093071785.1 and WP_093071786.1 | -
Succinate dehydrogenase | FADH2 + Fumarate → FAD + Succinate | cytosol | 1.3.5.1 | WP_093072918.1 and WP_093072919.1 and WP_093072920.1 | -

Genes: WP_093072281.1, WP_093075036.1, WP_093075265.1, WP_093075266.1, WP_093073453.1, WP_093074762.1, WP_093073451.1, WP_093073449.1, WP_093072918.1, WP_093072919.1, WP_093072920.1, WP_093071785.1, WP_093071786.1

Subsystem: Citric Acid Cycle